Organism: Nitratireductor indicus C115. Proteins placed by automatic annotation (unreviewed entries).

Sub-pathway: sn-glycerol 3-phosphate from glycerol
Step 1 of 1: glycerol kinase (EC 2.7.1.30). Genes: glpK (NA8A_02925, K2P942)
  glycerol + ATP = sn-glycerol 3-phosphate + ADP + H(+) [RHEA:21644]

Pathway: glycerol degradation via glycerol kinase pathway (polyol metabolism) in Nitratireductor indicus C115.
